Mme
Organism: Mus musculus (translated from human by orthology)
Evidence: text mining, prediction, high-throughput screens or automatic expansion of pathway diagrams; not curated as such by hand
Identifier: Q61391
Protein name: Neprilysin

Text-mined or predicted regulation:
- Bcl6 (B-cell lymphoma 6 protein homolog) induces transcription of Mme [ExTRI; PMID 15892171]
- Esr1 (Estrogen receptor) induces transcription of Mme [ExTRI, PAZAR, DoRothEA confidence D; PMID 19897485]
- Esr2 (Estrogen receptor beta) induces transcription of Mme [ExTRI; PMID 19897485]
- Hif1a (Hypoxia-inducible factor 1-alpha) induces transcription of Mme [ExTRI; PMID 23138928]
- Transcription factors without a cited paper, each regulates transcription of Mme: Ahr, Cdx2, Cebpg, E2f5, Foxp1, Hes1, Hinfp, Ikzf1, Maff, Mafg, Mafk, Nr1h3, Pax6, Sox10, Tcf4, Tead2, Zfp644, Znf750 [ReMap, DoRothEA confidence D]; Ctcf, Fos, Foxa1, Gata2, Runx1, Stat1, Tfap2c [PAZAR, DoRothEA confidence D]; Ep300 [ENCODE-distal]; Ets1 [RegNetwork, TRED, DoRothEA confidence D]; Gata3, Mitf [PAZAR, ReMap, DoRothEA confidence B]